Organism: Caldibacillus debilis GB1. Proteins placed by automatic annotation (unreviewed entries).

Member: acyl phosphate:glycerol-3-phosphate acyltransferase (EC 2.3.1.275). Genes: plsY (Cdeb_02340, A0A420VKQ7)
  an acyl phosphate + sn-glycerol 3-phosphate = a 1-acyl-sn-glycero-3-phosphate + phosphate [RHEA:34075]
Member: phosphate acyltransferase (EC 2.3.1.274). Genes: plsX (Cdeb_02152, A0A420VBM1)
  a fatty acyl-[ACP] + phosphate = an acyl phosphate + holo-[ACP] [RHEA:42292]

Pathway: phospholipid metabolism (lipid metabolism) in Caldibacillus debilis GB1.
